# Carbohydrate metabolism > sucrose metabolism > degradation > sucrose synthase

Organism: Ananas comosus
Source: MapMan bin assignment (PLAZA 5.0)

Genes assigned to this bin (5):
- Aco006349
- Aco009217
- Aco026490
- LOC109714349 (sucrose synthase 1)
- LOC109717643 (sucrose synthase 1)

Identifier: 3.1.4.2
Parent bin: Carbohydrate metabolism > sucrose metabolism > degradation
